Murein Recycling in Moraxella ovis 199 55
Subsystem of EMBL GEMs Moraxella ovis 199 55, a genome-scale metabolic model of Moraxella ovis 199 55. It holds 23 reactions and 18 genes.
The model file names no subsystems; reactions are grouped by the subsystem or pathway that their identifiers have in BiGG, VMH, KEGG or MetaCyc, so a group may be only a fragment of its pathway.

1. L-alanyl-gamma-L-glutamate peptidase (LALGP), EC 3.4.13.18
   L-alanine-L-glutamate + H2O → L-Alanine + L-Glutamate  (cytosol)
   Genes: WP_063514611.1

2. Murein D,D-endopeptidase (murein5px4p) (periplasm) (MDDEP3pp)
   H2O + Two disacharide linked murein units, pentapeptide crosslinked tetrapeptide (A2pm->D-ala) (middle of chain) → Two linked disacharide pentapeptide and tetrapeptide murein units (uncrosslinked, middle of chain)  (periplasm)
   Genes: WP_063513885.1 or WP_084260734.1

3. Murein D,D-endopeptidase (murein4px4px4p) (periplasm) (MDDEP4pp)
   H2O + Three disacharide linked murein units (tetrapeptide crosslinked tetrapeptide (A2pm->D-ala) & tetrapeptide corsslinked tetrapeptide (A2pm->D-ala)) (middle of chain) → Three disacharide linked murein units (tetrapeptide crosslinked tetrapeptide (A2pm->D-ala), one uncrosslinked tetrapaptide) (middle of chain)  (periplasm)
   Genes: WP_063513885.1 or WP_084260734.1

4. Murein lytic transglycosylase (murein4px4p4p) (periplasm) (MLTGY4pp)
   Three disacharide linked murein units (tetrapeptide crosslinked tetrapeptide (A2pm->D-ala), one uncrosslinked tetrapaptide) (middle of chain) → N-Acetyl-D-glucosamine(anhydrous)N-Acetylmuramyl-tetrapeptide + Two disacharide linked murein units, tetrapeptide corsslinked tetrapeptide (A2pm->D-ala) (middle of chain)  (periplasm)
   Genes: WP_063513500.1 or WP_063514077.1 or WP_063514397.1 or WP_063515080.1 or WP_084260596.1 or WP_084260758.1

5. GlcNAc-anhMurNAc tetrapeptide transport in via proton symport (periplasm) (AGM4Pt2pp)
   N-Acetyl-D-glucosamine(anhydrous)N-Acetylmuramyl-tetrapeptide [periplasm] + H+ [periplasm] → N-Acetyl-D-glucosamine(anhydrous)N-Acetylmuramyl-tetrapeptide [cytosol] + H+ [cytosol]
   Genes: WP_063513949.1

6. N-Acetyl-D-glucosamine(anhydrous)N-Acetylmuramyl-tetrapeptide amidase (AGM4PA)
   N-Acetyl-D-glucosamine(anhydrous)N-Acetylmuramyl-tetrapeptide + H2O → L-alanine-D-glutamate-meso-2,6-diaminoheptanedioate-D-alanine + N-Acetyl-D-glucosamine(anhydrous)N-Acetylmuramic acid  (cytosol)
   Genes: WP_063513616.1

7. UDP-N-acetylmuramate:L-alanyl-gamma-D-glutamyl-meso-diaminopimelate-D-alanine ligase (UM4PL)
   L-alanine-D-glutamate-meso-2,6-diaminoheptanedioate-D-alanine + ATP + UDP-N-acetylmuramate → ADP + H+ + Phosphate + UDP-N-acetylmuramoyl-L-alanyl-D-gamma-glutamyl-meso-2,6-diaminopimelate-D-alanine  (cytosol)
   Genes: WP_063514848.1

8. UDP-N-acetylmuramoyl-L-alanyl-D-gamma-glutamyl-meso-2,6-diaminopimelate-D-alanine L,D-carboxypeptidase (UM4PCP)
   H2O + UDP-N-acetylmuramoyl-L-alanyl-D-gamma-glutamyl-meso-2,6-diaminopimelate-D-alanine → D-Alanine + UDP-N-acetylmuramoyl-L-alanyl-D-gamma-glutamyl-meso-2,6-diaminopimelate  (cytosol)

9. N-Acetyl-D-glucosamine(anhydrous)N-Acetylmuramyl beta -1,4-N-acetylglucosaminidase (AGMH)
   N-Acetyl-D-glucosamine(anhydrous)N-Acetylmuramic acid + H2O → N-Acetyl-D-glucosamine + 1,6-anhydrous-N-Acetylmuramate  (cytosol)
   Genes: WP_063513483.1

10. N-acetylglucosamine kinase (ACGAMK), EC 2.7.1.59
   N-Acetyl-D-glucosamine + ATP → N-Acetyl-D-glucosamine 6-phosphate + ADP + H+  (cytosol)

11. 1,6-anhydrous-N-Acetylmuramate kinase (ANHMK)
   1,6-anhydrous-N-Acetylmuramate + ATP + H2O → N-acetylmuramate 6-phosphate + ADP + H+  (cytosol)
   Genes: WP_063514898.1

12. N-Acetyl-D-glucosamine(anhydrous)N-Acetylmuramyl-tetrapeptide beta -1,4-N-acetylglucosaminidase (AGM4PH)
   N-Acetyl-D-glucosamine(anhydrous)N-Acetylmuramyl-tetrapeptide + H2O → N-Acetyl-D-glucosamine + 1,6-anhydrous-N-Acetylmuramyl-tetrapeptide  (cytosol)
   Genes: WP_063513483.1

13. Anhydrous-N-Acetylmuramyl-tetrapeptide amidase (AM4PA)
   1,6-anhydrous-N-Acetylmuramyl-tetrapeptide + H2O → L-alanine-D-glutamate-meso-2,6-diaminoheptanedioate-D-alanine + 1,6-anhydrous-N-Acetylmuramate  (cytosol)
   Genes: WP_063513616.1

14. Murein D,D-endopeptidase (murein4px4p) (periplasm) (MDDEP1pp)
   H2O + Two disacharide linked murein units, tetrapeptide corsslinked tetrapeptide (A2pm->D-ala) (middle of chain) → Two linked disacharide tetrapeptide murein units (uncrosslinked, middle of chain)  (periplasm)
   Genes: WP_063513885.1 or WP_084260734.1

15. Murein lytic transglycosylase (murein4p4p) (periplasm) (MLTGY1pp)
   Two linked disacharide tetrapeptide murein units (uncrosslinked, middle of chain) → 2 N-Acetyl-D-glucosamine(anhydrous)N-Acetylmuramyl-tetrapeptide  (periplasm)
   Genes: WP_063513500.1 or WP_063514077.1 or WP_063514397.1 or WP_063515080.1 or WP_084260596.1 or WP_084260758.1

16. Murein L,D-endopeptidase (murein5px3p) (periplasm) (MLDEP2pp)
   H2O + Two disacharide linked murein units, pentapeptide corsslinked tripeptide (A2pm->A2pm) (middle of chain) → Two linked disacharide pentapeptide and tripeptide murein units (uncrosslinked, middle of chain)  (periplasm)
   Genes: WP_063513722.1 or WP_063513964.1 or WP_063513965.1 or WP_063514633.1

17. Murein lytic transglycosylase (murein4p3p) (periplasm) (MLTGY2pp)
   Two linked disacharide tetrapeptide and tripeptide murein units (uncrosslinked, middle of chain) → N-Acetyl-D-glucosamine(anhydrous)N-Acetylmuramyl-tripeptide + N-Acetyl-D-glucosamine(anhydrous)N-Acetylmuramyl-tetrapeptide  (periplasm)
   Genes: WP_063513500.1 or WP_063514077.1 or WP_063514397.1 or WP_063515080.1 or WP_084260596.1 or WP_084260758.1

18. GlcNAc-anhMurNAc tripeptide transport in via proton symport (periplasm) (AGM3Pt2pp)
   N-Acetyl-D-glucosamine(anhydrous)N-Acetylmuramyl-tripeptide [periplasm] + H+ [periplasm] → N-Acetyl-D-glucosamine(anhydrous)N-Acetylmuramyl-tripeptide [cytosol] + H+ [cytosol]
   Genes: WP_063513949.1

19. N-Acetyl-D-glucosamine(anhydrous)N-Acetylmuramyl-tripeptide amidase (AGM3PA)
   N-Acetyl-D-glucosamine(anhydrous)N-Acetylmuramyl-tripeptide + H2O → L-alanine-D-glutamate-meso-2,6-diaminoheptanedioate + N-Acetyl-D-glucosamine(anhydrous)N-Acetylmuramic acid  (cytosol)
   Genes: WP_063513616.1

20. UDP-N-acetylmuramate:L-alanyl-gamma-D-glutamyl-meso-diaminopimelate ligase (UM3PL)
   L-alanine-D-glutamate-meso-2,6-diaminoheptanedioate + ATP + UDP-N-acetylmuramate → ADP + H+ + Phosphate + UDP-N-acetylmuramoyl-L-alanyl-D-gamma-glutamyl-meso-2,6-diaminopimelate  (cytosol)
   Genes: WP_063514848.1

21. N-Acetyl-D-glucosamine(anhydrous)N-Acetylmuramyl-tripeptide beta -1,4-N-acetylglucosaminidase (AGM3PH)
   N-Acetyl-D-glucosamine(anhydrous)N-Acetylmuramyl-tripeptide + H2O → N-Acetyl-D-glucosamine + 1,6-anhydrous-N-Acetylmuramyl-tripeptide  (cytosol)
   Genes: WP_063513483.1

22. Anhydrous-N-Acetylmuramyl-tripeptide amidase (AM3PA)
   1,6-anhydrous-N-Acetylmuramyl-tripeptide + H2O → L-alanine-D-glutamate-meso-2,6-diaminoheptanedioate + 1,6-anhydrous-N-Acetylmuramate  (cytosol)
   Genes: WP_063513616.1

23. Murein lytic transglycosylase (murein3p3p) (periplasm) (MLTGY3pp)
   Two linked disacharide tripeptide murein units (uncrosslinked, middle of chain) → 2 N-Acetyl-D-glucosamine(anhydrous)N-Acetylmuramyl-tripeptide  (periplasm)
   Genes: WP_063513500.1 or WP_063514077.1 or WP_063514397.1 or WP_063515080.1 or WP_084260596.1 or WP_084260758.1